Pathway: mRNA surveillance pathway - Cotesia typhae
KEGG pathway ctyp03015
Organism: Cotesia typhae (Eukaryotes > Animals > Insects > Hymenoptera)
Projected from a reference pathway through KEGG orthologs, so not all of it need apply to this organism.
Only part of this genome's gene assignments is listed here.
Class: Genetic Information Processing > Translation

The mRNA surveillance pathway is a quality control mechanism that detects and degrades abnormal mRNAs. These pathways include nonsense-mediated mRNA decay (NMD), nonstop mRNA decay (NSD), and no-go decay (NGD). NMD is a mechanism that eliminates mRNAs containing premature translation-termination codons (PTCs). In vertebrates, PTCs trigger efficient NMD when located upstream of an exon junction complex (EJC). Upf3, together with Upf1 and Upf2, may signal the presence of the PTC to the 5'end of the transcript, resulting in decapping and rapid exonucleolytic digestion of the mRNA. In the NSD pathway, which targets mRNAs lacking termination codons, the ribosome is believed to translate through the 3' untranslated region and stall at the end of the poly(A) tail. NSD involves an eRF3-like protein, Ski7p, which is hypothesized to bind the empty A site of the ribosome and recruit the exosome to degrade the mRNA from the 3' end. NGD targets mRNAs with stalls in translation elongation for endonucleolytic cleavage in a process involving the Dom34 and Hbs1 proteins.

Interactions and regulation (reference wiring, genes placed by orthology)
  Key: -> activation, -| inhibition, => induced expression, =| repressed expression, --- binding, -+- dissociation, ..> indirect effect, -/- lost interaction, ... state change.
  Cbp80 --- Cbp20; Upf1
  Cpsf5 --- Cpsf6
  Cbc/141531289 [CLP1] --- Pcf11
  the complex of Fip1 + Cpsf73 + Cpsf2 + Cpsf1 + Clp --- the complex of Wdr33 + Wdr82 + 141526179 [PPP1C]/141535478 [PPP1C] + Ssu72
  Sym/141534813 [SYMPK] --- the complex of Cstf50 + Cstf64 + Su(f)
  Msi/Rbp6/Hrb27c --- Pabp
  Erf1 --- the complex of Upf1 + Upf2 + Upf3
  the complex of Upf1 + Upf2 + Upf3 --- Erf3
  Erf3 --- Pabp
  Nonc --- Mts group (Mts, Tws, Wdb, Pp2a-29b, 141530523 [PPP2R5])
  Nonc -> Upf1 (phosphorylation, binding/association)
  Mts group --- Smg5; 141531961 [SMG6]
  Smg5 --- Upf1
  141531961 [SMG6] --- Upf1
  Hbs1 --- 141525507 [PELO]

Genes
  Erf1 (141523927): peptide chain release factor subunit 1 [K03265]
  Erf3 (141525001): peptide chain release factor subunit 3 [K03267]
  Pp2a-29b (141536211): serine/threonine-protein phosphatase 2A regulatory subunit A [K03456]
  Tws (141533096): serine/threonine-protein phosphatase 2A regulatory subunit B [K04354]
  Mts (141527260): (RefSeq) protein phosphatase 2 catalytic subunit mts [K04382; EC 3.1.3.16]
  Sym (141534675): symplekin [K06100]
  141534813: symplekin [K06100]
  141526179: serine/threonine-protein phosphatase PP1-gamma catalytic subunit A [K06269; EC 3.1.3.16]
  141535478: LOW QUALITY PROTEIN: serine/threonine-protein phosphatase PP1-beta catalytic subunit [K06269; EC 3.1.3.16]
  141525507: protein pelota [K06965]
  Nonc (141531161): (RefSeq) serine/threonine-protein kinase Smg1 [K08873; EC 2.7.11.1]
  141531961: protein SMG6 [K11124; EC 3.1.-.-]
  Smg5 (141532535): protein SMG5 [K11125]
  141530523: serine/threonine-protein phosphatase 2A regulatory subunit B' [K11584]
  Wdb (141531095): serine/threonine-protein phosphatase 2A regulatory subunit B' [K11584]
  Hel25e (141529729): (RefSeq) ATP-dependent RNA helicase 25E [K12812; EC 5.6.2.7]
  Tsu (141530739): (RefSeq) 40S ribosomal protein S12 homolog tsunagi [K12876]
  Mago (141531782): (RefSeq) mago, exon junction complex subunit [K12877]
  Ref1 (141538594): (RefSeq) RNA and export factor binding protein 1 [K12881]
  Cbp80 (141529583): (RefSeq) nuclear cap-binding protein subunit 1 isoform X1 [K12882]
  Cbp20 (141532154): (RefSeq) cap binding protein 20 [K12883]
  141531187: eukaryotic initiation factor 4A-III [K13025; EC 5.6.2.7]
  141530119: uncharacterized protein LOC141530119 isoform X1 [K13098]
  Pnn (141533418): (RefSeq) desmosome associated protein-like protein pinnin [K13114]
  Pabp (141534682): (RefSeq) poly(A) binding protein [K13126]
  Mrna-cap (141530241): (RefSeq) RNA guanylyltransferase and 5'-phosphatase mRNA capping enzyme [K13917; EC 2.7.7.50, 3.6.1.74]
  Nxt1 (141534535): NTF2-related export protein 1/2 [K14285]
  Pym (141529494): partner of Y14 and mago [K14294]
  Btz (141529491): protein CASC3 [K14323]
  Bin1 (141535048): histone deacetylase complex subunit SAP18 [K14324]
  141530047: RNA-binding protein with serine-rich domain 1 [K14325]
  Upf1 (141534507): (RefSeq) upf1 RNA helicase [K14326; EC 5.6.2.5, 5.6.2.3]
  Upf2 (141527696): regulator of nonsense transcripts 2 [K14327]
  Upf3 (141535124): regulator of nonsense transcripts 3 [K14328]
  Hrg (141527245): (RefSeq) poly(A) polymerase hiiragi isoform X1 [K14376; EC 2.7.7.19]
  Pabp2 (141536763): polyadenylate-binding protein 2 [K14396]
  Cpsf5 (141529102): cleavage and polyadenylation specificity factor subunit 5 [K14397]
  Cpsf6 (141528246): cleavage and polyadenylation specificity factor subunit 6/7 [K14398]
  Cbc (141530731): (RefSeq) protein CLP1 homolog [K14399; EC 2.7.1.78]
  141531289: protein CLP1 homolog isoform X1 [K14399; EC 2.7.1.78]
  Pcf11 (141535207): pre-mRNA cleavage complex 2 protein Pcf11 [K14400]
  Cpsf1 (141527462): cleavage and polyadenylation specificity factor subunit 1 [K14401]
  Cpsf2 (141530910): cleavage and polyadenylation specificity factor subunit 2 [K14402]
  Cpsf73 (141531303): cleavage and polyadenylation specificity factor subunit 3 [K14403; EC 3.1.27.-]
  Clp (141531075): cleavage and polyadenylation specificity factor subunit 4 [K14404]
  Fip1 (141531317): pre-mRNA 3'-end-processing factor FIP1 [K14405]
  Cstf50 (141526267): cleavage stimulation factor subunit 1 [K14406]
  Cstf64 (141524198): cleavage stimulation factor subunit 2 [K14407]
  Su(f) (141526111): cleavage stimulation factor subunit 3 [K14408]
  Msi (141525420): RNA-binding protein Musashi [K14411]
  Rbp6 (141531723): RNA-binding protein Musashi [K14411]
  Hrb27c (141535050): RNA-binding protein Musashi [K14411]
  Hbs1 (141529145): elongation factor 1 alpha-like protein [K14416]
  Wdr82 (141529730): COMPASS component SWD2 [K14962]
  Wdr33 (141534284): polyadenylation factor subunit 2 [K15542]
  Ssu72 (141534782): (RefSeq) ssu72 CTD phosphatase [K15544; EC 3.1.3.16]
  Dbp80 (141526414): (RefSeq) putative ATP-dependent RNA helicase Dbp80 isoform X1 [K18655; EC 5.6.2.7]
  Gle1 (141538527): nucleoporin GLE1 [K18723]
  Tbph (141526284): TAR DNA-binding protein 43 [K23600]
